S-adenosyl-L-methionine biosynthesis in Aliarcobacter butzleri RM4018

Class: Amino-acid biosynthesis. Proteins placed by automatic annotation (unreviewed entries).

Other members. Genes: metK (Abu_0445, A8ERZ6)
